# Biosynthesis of unsaturated fatty acids - Mycobacterium paraintracellulare
KEGG pathway mir01040
Organism: Mycobacterium paraintracellulare (Prokaryotes > Bacteria > Actinomycetota > Mycobacterium)
Genes are placed on KEGG's reference pathway by orthology. The organism may not use every step.
Class: Metabolism > Lipid metabolism

Reactions
* (6Z,9Z,12Z,15Z,18Z,21Z)-Tetracosahexaenoyl-CoA => (2E,6Z,9Z,12Z,15Z,18Z,21Z)-Tetracosaheptaenoyl-CoA. (6Z,9Z,12Z,15Z,18Z,21Z)-Tetracosahexaenoyl-CoA + Oxygen <=> (2E,6Z,9Z,12Z,15Z,18Z,21Z)-Tetracosaheptaenoyl-CoA + Hydrogen peroxide (R07934, EC 1.3.3.6). Catalysed by acyl-CoA oxidase: OCQ_19190.
* (6Z,9Z,12Z,15Z,18Z)-Tetracosapentaenoyl-CoA => (2E,6Z,9Z,12Z,15Z,18Z)-Tetracosahexaenoyl-CoA. (6Z,9Z,12Z,15Z,18Z)-Tetracosapentaenoyl-CoA + Oxygen <=> (2E,6Z,9Z,12Z,15Z,18Z)-Tetracosahexaenoyl-CoA + Hydrogen peroxide (R07950, EC 1.3.3.6). Catalysed by acyl-CoA oxidase: OCQ_19190.
* Palmitoyl-CoA => Hexadecanoic acid. Palmitoyl-CoA + H2O <=> CoA + Hexadecanoic acid (R01274, EC 3.1.2.20). Catalysed by acyl-CoA thioesterase II: OCQ_23670, OCQ_30780, OCQ_34350.
* Octadecanoyl-[acyl-carrier protein] => Oleoyl-[acyl-carrier protein]. Octadecanoyl-[acyl-carrier protein] + 2 Reduced ferredoxin + Oxygen + 2 H+ <=> Oleoyl-[acyl-carrier protein] + 2 Oxidized ferredoxin + 2 H2O (R03370, EC 1.14.19.2). Catalysed by acyl-[acyl-carrier protein] desaturase: OCQ_06900; acyl-[acyl-carrier protein] desaturase: OCQ_11230.
* Links Stearoyl-CoA and Oleoyl-CoA. Stearoyl-CoA + NADPH + H+ + Oxygen <=> Oleoyl-CoA + NADP+ + 2 H2O (R12048, EC 1.14.19.-). Catalysed by NADPH-dependent stearoyl-CoA 9-desaturase: OCQ_10820, OCQ_26880, OCQ_27590, OCQ_41630, OCQ_50960; stearoyl-CoA 9-desaturase NADPH oxidoreductase: OCQ_26890, OCQ_41640, OCQ_50970.
